Pathway: Photosynthesis - antenna proteins - Amaranthus tricolor (tampala)
KEGG pathway atri00196
Organism: Amaranthus tricolor (tampala) (Eukaryotes > Plants > Eudicots > Amaranth family)
Projected from a reference pathway through KEGG orthologs, so not all of it need apply to this organism.
Class: Metabolism > Energy metabolism

The chlorophyll-binding subunits of photosystems I and II are internal antenna light-harvesting proteins of oxygenic photosynthesis. The antenna proteins that exist in phycobilisomes in cyanobacteria and light-harvesting chlorophyll protein complexes in green plants act as peripheral antenna systems, enabling more efficient absorption of light energy.

Genes:
  130799465: chlorophyll a-b binding protein 6, chloroplastic [K08907]
  130815349: photosystem I chlorophyll a/b-binding protein 6, chloroplastic [K08908]
  130803971: chlorophyll a-b binding protein, chloroplastic [K08908]
  130797573: photosystem I chlorophyll a/b-binding protein 3-1, chloroplastic-like [K08909]
  130810459: photosystem I chlorophyll a/b-binding protein 3-1, chloroplastic [K08909]
  130797562: chlorophyll a-b binding protein 4, chloroplastic [K08910]
  130818314: photosystem I chlorophyll a/b-binding protein 5, chloroplastic [K08911]
  130798696: chlorophyll a-b binding protein of LHCII type 1-like [K08912]
  130827328: chlorophyll a-b binding protein, chloroplastic [K08912]
  130812542: chlorophyll a-b binding protein of LHCII type 1-like [K08912]
  130813003: chlorophyll a-b binding protein, chloroplastic-like [K08912]
  130800309: chlorophyll a-b binding protein of LHCII type 1-like [K08912]
  130806172: chlorophyll a-b binding protein 5, chloroplastic [K08913]
  130807299: chlorophyll a-b binding protein 3, chloroplastic [K08914]
  130818396: chlorophyll a-b binding protein CP29.2, chloroplastic-like [K08915]
  130800914: chlorophyll a-b binding protein CP29.3, chloroplastic-like [K08915]
  130811362: chlorophyll a-b binding protein CP26, chloroplastic [K08916]
  130824336: chlorophyll a-b binding protein CP24, chloroplastic [K08917]
  130798645: chlorophyll a-b binding protein 7, chloroplastic [K14172]
